Organism: Candidatus Termititenax persephonae. Proteins placed by automatic annotation (unreviewed entries).

Sub-pathway: 7,8-diaminononanoate from 8-amino-7-oxononanoate (SAM route)
Step 1 of 1: adenosylmethionine--8-amino-7-oxononanoate transaminase (EC 2.6.1.62). Genes: bioA (NO2_0487, A0A388TG52)
  (8S)-8-amino-7-oxononanoate + S-adenosyl-L-methionine = S-adenosyl-4-methylsulfanyl-2-oxobutanoate + (7R,8S)-7,8-diammoniononanoate [RHEA:16861]

Sub-pathway: biotin from 7,8-diaminononanoate
Step 1 of 2: dethiobiotin synthase (EC 6.3.3.3). Genes: bioD (NO2_1643, A0A388TJK9)
  (7R,8S)-7,8-diammoniononanoate + CO2 + ATP = (4R,5S)-dethiobiotin + ADP + phosphate + 3 H(+) [RHEA:15805]
Step 1 of 2: dethiobiotin synthase (EC 6.3.3.3). Genes: bioD (NO2_0488, A0A388TFM2)
  (7R,8S)-7,8-diammoniononanoate + CO2 + ATP = (4R,5S)-dethiobiotin + ADP + phosphate + 3 H(+) [RHEA:15805]
  (7R,8S)-8-amino-7-(carboxyamino)nonanoate + ATP = (4R,5S)-dethiobiotin + ADP + phosphate + H(+) [RHEA:63684]
Step 2 of 2: biotin synthase (EC 2.8.1.6). Genes: bioB (NO2_1609, A0A388TIT9)
  (4R,5S)-dethiobiotin + (sulfur carrier)-SH + 2 reduced [2Fe-2S]-[ferredoxin] + 2 S-adenosyl-L-methionine = (sulfur carrier)-H + biotin + 2 5'-deoxyadenosine + 2 L-methionine + 2 oxidized [2Fe-2S]-[ferredoxin] [RHEA:22060]

Pathway: biotin biosynthesis (cofactor biosynthesis) in Candidatus Termititenax persephonae.
